One subsystem of KBase model GCF_000316665.1, a genome-scale metabolic model of Rivularia sp. PCC 7116: 3 reactions and 3 genes.
The model file names no subsystems; reactions are grouped by the subsystem or pathway that their identifiers have in BiGG, VMH, KEGG or MetaCyc, so a group may be only a fragment of its pathway.

reaction | equation | compartment | EC | gene rule | PMID
UDP-N-acetylmuramate:L-alanine ligase (ADP-forming) | ATP + L-Alanine + UDP-MurNAc → ADP + Phosphate + H+ + UDP-N-acetylmuramoyl-L-alanine | cytosol | 6.3.2.8 | RIV7116_RS03645 | -
UDP-N-acetylmuramoyl-L-alanine:D-glutamate ligase(ADP-forming) | ATP + D-Glutamate + UDP-N-acetylmuramoyl-L-alanine → ADP + Phosphate + H+ + UDP-N-acetylmuramoyl-L-alanyl-D-glutamate | cytosol | 6.3.2.9 | RIV7116_RS16330 | -
glutamate racemase | L-Glutamate ⇌ D-Glutamate | cytosol | 5.1.1.3 | RIV7116_RS07690 | -

Genes: RIV7116_RS03645, RIV7116_RS16330, RIV7116_RS07690

Subsystem: D-Glutamine and D-glutamate metabolism